Glutathione metabolism in Neotamlana sedimentorum

Class: Sulfur metabolism. Proteins placed by automatic annotation (unreviewed entries).

Member: glutathione gamma-glutamate hydrolase (EC 3.4.19.13); gamma-glutamyltransferase (EC 2.3.2.2). Genes: PW52_13205 (A0A0D7W795)
  an S-substituted glutathione + H2O = an S-substituted L-cysteinylglycine + L-glutamate [RHEA:59468]
  an N-terminal (5-L-glutamyl)-[peptide] + an alpha-amino acid = 5-L-glutamyl amino acid + an N-terminal L-alpha-aminoacyl-[peptide] [RHEA:23904]
  glutathione + H2O = L-cysteinylglycine + L-glutamate [RHEA:28807]
